Protein translocation > endoplasmic reticulum > co-translational insertion system
Zea mays, MapMan bin assignment (MapMan store resource 537)

Identifier: 23.3.1
Parent bin: Protein translocation > endoplasmic reticulum
Child terms with annotated genes: Protein translocation > endoplasmic reticulum > co-translational insertion system > SRP (signal recognition particle) complex (13); Protein translocation > endoplasmic reticulum > co-translational insertion system > SRP (signal recognition particle) receptor complex (6); Protein translocation > endoplasmic reticulum > co-translational insertion system > Sec61 subcomplex (12); Protein translocation > endoplasmic reticulum > co-translational insertion system > accessory component Sec62 (2); Protein translocation > endoplasmic reticulum > co-translational insertion system > accessory component Sec63 (2); Protein translocation > endoplasmic reticulum > co-translational insertion system > accessory component TPR7 (1)

Protein translocation > endoplasmic reticulum > co-translational insertion system > SRP (signal recognition particle) complex (13):
LOC100192526, LOC100216656, LOC100274376, LOC100280752, LOC100282410, LOC100382925, LOC100502496, LOC103630576, LOC103645776, LOC542750, Zm00001d026692, Zm00001d033302, Zm00001d046760

Protein translocation > endoplasmic reticulum > co-translational insertion system > SRP (signal recognition particle) receptor complex (6):
- Zm00001d028390
- LOC100191673 (signal recognition particle receptor homolog 1)
- LOC100283769 (signal recognition particle receptor beta subunit)
- Zm00001d008191
- LOC100193087 (uncharacterized LOC100193087)
- LOC103652378 (signal recognition particle receptor subunit alpha homolog)

Protein translocation > endoplasmic reticulum > co-translational insertion system > Sec61 subcomplex (12):
- LOC100276798 (SecY protein transport family protein)
- LOC100285315 (protein transport protein Sec61 beta subunit)
- LOC100280873 (protein transport protein Sec61 beta subunit)
- LOC100286118 (protein transport protein Sec61 beta subunit)
- LOC100284544 (protein transport protein SEC61 gamma subunit)
- LOC100192024 (uncharacterized LOC100192024)
- LOC103651507 (protein transport protein Sec61 subunit beta)
- LOC100282298 (protein transport protein SEC61 gamma subunit)
- LOC100280916 (protein transport protein SEC61 gamma subunit)
- LOC100217058 (SecY protein transport family protein)
- LOC100193246 (uncharacterized LOC100193246)
- LOC100280289 (uncharacterized LOC100280289)

Protein translocation > endoplasmic reticulum > co-translational insertion system > accessory component Sec62 (2):
- LOC100286182 (uncharacterized LOC100286182)
- LOC103625723 (translocation protein-related)

Protein translocation > endoplasmic reticulum > co-translational insertion system > accessory component Sec63 (2):
LOC103641549 LOC100384319

Protein translocation > endoplasmic reticulum > co-translational insertion system > accessory component TPR7 (1):
- LOC103631960 (outer envelope protein 61)
